EMBL GEMs Marinomonas profundimaris D104: Aromatic Compound degradation
Organism: Marinomonas profundimaris D104
3 reactions and 1 gene.
The model file names no subsystems; reactions are grouped by the subsystem or pathway that their identifiers have in BiGG, VMH, KEGG or MetaCyc, so a group may be only a fragment of its pathway.

reaction | equation | compartment | EC | gene rule | PMID
Benzoylsuccinyl-CoA thiolase | CoA + 4 H+ + O-Succinylbenzoyl-CoA <-> Succinyl-CoA + Benzoyl-CoA | cytosol | - | - | -
Succinyl:benzoate CoA transferase | 4 H+ + Succinyl-CoA + Benzoate <-> Succinate + Benzoyl-CoA | cytosol | - | - | -
VNDH 2 | H2O + NAD+ + 4-Hydroxybenzaldehyde -> 4-Hydroxybenzoate + 2 H+ + NADH | cytosol | 1.2.1.64 | WP_024022326.1 | -